MapMan bin: Cellular respiration > tricarboxylic acid cycle > mitochondrial NAD-dependent malic enzyme
Species: Vanilla planifolia
Database: MapMan bin assignment (PLAZA 5.0)
Identifier: 2.3.9
Parent bin: Cellular respiration > tricarboxylic acid cycle

Genes assigned to this bin (1):
- HPP92_025667
